# Steroid degradation - Comamonas kerstersii
KEGG pathway cke00984
Organism: Comamonas kerstersii (Prokaryotes > Bacteria > Betaproteobacteria > Comamonas)
Derived from the reference map by orthology, which does not show that the pathway is active here.
Class: Metabolism > Xenobiotics biodegradation and metabolism

Reactions
* (2E)-3-[(3aS,4S,5R,7aS)-5-Hydroxy-7a-methyl-1-oxooctahydro-1H-inden-4-yl]prop-2-enoyl-CoA => 3-[(3aS,4S,5R,7aS)-5-Hydroxy-7a-methyl-1-oxooctahydro-1H-inden-4-yl]-3-hydroxypropanoyl-CoA. (2E)-3-[(3aS,4S,5R,7aS)-5-Hydroxy-7a-methyl-1-oxooctahydro-1H-inden-4-yl]prop-2-enoyl-CoA + H2O <=> 3-[(3aS,4S,5R,7aS)-5-Hydroxy-7a-methyl-1-oxooctahydro-1H-inden-4-yl]-3-hydroxypropanoyl-CoA (R13477, EC 4.2.1.-). Catalysed by enoyl-CoA hydratase: B5M06_09015.
* 3-[(3aS,4S,5R,7aS)-5-Hydroxy-7a-methyl-1-oxooctahydro-1H-inden-4-yl]-3-oxopropanoyl-CoA => Acetyl-CoA + (3aS,4S,5R,7aS)-5-Hydroxy-7a-methyl-1-oxooctahydro-1H-indene-4-carboxyl-CoA. 3-[(3aS,4S,5R,7aS)-5-Hydroxy-7a-methyl-1-oxooctahydro-1H-inden-4-yl]-3-oxopropanoyl-CoA + CoA <=> (3aS,4S,5R,7aS)-5-Hydroxy-7a-methyl-1-oxooctahydro-1H-indene-4-carboxyl-CoA + Acetyl-CoA (R13479, EC 2.3.1.16). Catalysed by acetyl-CoA acyltransferase: B5M06_03085, B5M06_03210, B5M06_11470.
* 9-Carboxy-6-methyl-3,7-dioxononanoyl-CoA => Acetyl-CoA + 7-Carboxy-4-methyl-5-oxoheptanoyl-CoA. 9-Carboxy-6-methyl-3,7-dioxononanoyl-CoA + CoA <=> 7-Carboxy-4-methyl-5-oxoheptanoyl-CoA + Acetyl-CoA (R13483, EC 2.3.1.16). Catalysed by acetyl-CoA acyltransferase: B5M06_03085, B5M06_03210, B5M06_11470.
* 3,24-Dioxocholest-4-en-26-oyl-CoA => Propanoyl-CoA + 3-Oxochol-4-en-24-oyl-CoA. 3,24-Dioxocholest-4-en-26-oyl-CoA + CoA <=> 3-Oxochol-4-en-24-oyl-CoA + Propanoyl-CoA (R13467, EC 2.3.1.16). Catalysed by acetyl-CoA acyltransferase: B5M06_03085, B5M06_03210, B5M06_11470.
* 3,22-Dioxochol-4-en-24-oyl-CoA => Acetyl-CoA + 3-Oxopregnene-20-carboxyl-CoA. 3,22-Dioxochol-4-en-24-oyl-CoA + CoA <=> 3-Oxopregnene-20-carboxyl-CoA + Acetyl-CoA (R13471, EC 2.3.1.16). Catalysed by acetyl-CoA acyltransferase: B5M06_03085, B5M06_03210, B5M06_11470.
